# Microbulbifer sp. ANSA003

Carbohydrate-active enzymes of this genome, by CAZy family (locus or protein name [GenBank protein]).
Taxonomy ID: 3243360
Lineage: cellular organisms; Bacteria; Pseudomonadati; Pseudomonadota; Gammaproteobacteria; Cellvibrionales; Microbulbiferaceae; Microbulbifer; unclassified Microbulbifer
Glycoside Hydrolases (GH) in 29 proteins; GlycosylTransferases (GT) in 40 proteins; Polysaccharide Lyases (PL) in 2 proteins; Carbohydrate Esterases (CE) in 4 proteins; Auxiliary Activitys (AA) in 3 proteins; Carbohydrate-Binding Modules (CBM) in 14 proteins

GH3 (2): ACJJIQ_02840 [YAA32922.1]; ACJJIQ_05505 (NagZ) [YAA33433.1]
GH12 (1): ACJJIQ_13820 [YAA30345.1]
GH13 (4): ACJJIQ_17885 [YAA31119.1]; ACJJIQ_17850 [YAA31112.1]; ACJJIQ_17640 [YAA31074.1]; ACJJIQ_17870 [YAA31116.1]
GH16 (1): ACJJIQ_13775 [YAA30337.1]
GH16+CBM32+CBM32 (1): ACJJIQ_13780 [YAA30338.1]
GH18 (2): ACJJIQ_19185 [YAA31373.1]; ACJJIQ_00665 [YAA32497.1]
GH23 (6): ACJJIQ_13495 [YAA30288.1]; ACJJIQ_05455 [YAA33423.1]; ACJJIQ_09125 [YAA34132.1]; ACJJIQ_14330 (MltF) [YAA30441.1]; ACJJIQ_18640 [YAA31264.1]; ACJJIQ_24145 [YAA32299.1]
GH23+CBM50+CBM50+CBM50 (1): ACJJIQ_12000 [YAA34690.1]
GH31 (1): ACJJIQ_17845 [YAA31111.1]
GH65 (1): ACJJIQ_11335 [YAA34559.1]
GH103 (2): ACJJIQ_21735 [YAA31848.1]; ACJJIQ_15680 (MltB) [YAA30696.1]
GH178 (1): ACJJIQ_04040 [YAA33159.1]
GH191 (1): ACJJIQ_06395 [YAA33602.1]
GHnc (3): ACJJIQ_12990 [YAA30192.1]; ACJJIQ_18525 [YAA31241.1]; ACJJIQ_06200 [YAA33566.1]
GT1 (1): ACJJIQ_03425 [YAA33036.1]
GT2 (9): ACJJIQ_05320 [YAA33398.1]; ACJJIQ_07195 [YAA33758.1]; ACJJIQ_20985 [YAA31708.1]; ACJJIQ_20980 [YAA31707.1]; ACJJIQ_05365 [YAA33407.1]; ACJJIQ_05380 [YAA33410.1]; ACJJIQ_14345 [YAA30444.1]; ACJJIQ_07320 [YAA33782.1]; ACJJIQ_18155 [YAA31173.1]
GT2+GT2 (1): ACJJIQ_00580 [YAA32482.1]
GT4 (10): ACJJIQ_03795 [YAA33110.1]; ACJJIQ_05970 [YAA33524.1]; ACJJIQ_04030 [YAA33157.1]; ACJJIQ_18160 [YAA31174.1]; ACJJIQ_18120 [YAA31166.1]; ACJJIQ_05355 [YAA33405.1]; ACJJIQ_05360 [YAA33406.1]; ACJJIQ_00970 [YAA32555.1]; ACJJIQ_04080 [YAA33167.1]; ACJJIQ_05315 [YAA33397.1]
GT4+GT2 (2): ACJJIQ_00550 [YAA32476.1]; ACJJIQ_20295 [YAA31574.1]
GT8 (1): ACJJIQ_04845 [YAA33309.1]
GT19 (1): ACJJIQ_13235 (LpxB) [YAA30238.1]
GT25 (1): ACJJIQ_01325 [YAA32624.1]
GT28 (1): ACJJIQ_14845 (MurG) [YAA30540.1]
GT30 (1): ACJJIQ_18150 (WaaA) [YAA31172.1]
GT51 (3): ACJJIQ_21590 [YAA31821.1]; ACJJIQ_22710 (MrcB) [YAA32031.1]; ACJJIQ_08960 (PbpC) [YAA34099.1]
GT107+GT107 (1): ACJJIQ_00595 (fragment) [YAA32485.1]
GT119 (2): ACJJIQ_14850 (FtsW) [YAA30541.1]; ACJJIQ_15685 (RodA) [YAA30697.1]
GT121 (1): ACJJIQ_18175 [YAA31177.1]
GTnc (3): ACJJIQ_20300 [YAA31575.1]; ACJJIQ_05335 [YAA33401.1]; ACJJIQ_00590 [YAA32484.1]
PL14 (1): ACJJIQ_11940 [YAA34679.1]
PL38 (1): ACJJIQ_04755 [YAA33291.1]
CE4 (2): ACJJIQ_03955 [YAA33142.1]; ACJJIQ_03070 [YAA32967.1]
CE9 (1): ACJJIQ_15390 (NagA) [YAA30641.1]
CE11 (1): ACJJIQ_14820 (LpxC) [YAA30536.1]
AA10+CBM12+CBM12 (1): ACJJIQ_11830 [YAA34657.1]
AA10+CBM5 (1): ACJJIQ_11100 [YAA34513.1]
AA10+CBM73 (1): ACJJIQ_17360 (GbpA) [YAA31020.1]
CBM2+CBM2 (1): ACJJIQ_03800 [YAA33111.1]
CBM5+CBM5+GH19 (1): ACJJIQ_16110 [YAA30777.1]
CBM13 (1): ACJJIQ_11625 [YAA34616.1]
CBM32 (1): ACJJIQ_05865 [YAA33503.1]
CBM48+GH13 (1): ACJJIQ_17110 (PulA) [YAA30971.1]
CBM50 (4): ACJJIQ_21685 [YAA31839.1]; ACJJIQ_06190 [YAA33565.1]; ACJJIQ_02925 [YAA32939.1]; ACJJIQ_20585 [YAA31631.1]